EMBL GEMs Pelagibaca bermudensis HTCC2601: Fatty Acid Degradation
Organism: Pelagibaca bermudensis HTCC2601
3 reactions and 5 genes.
The model file names no subsystems; reactions are grouped by the subsystem or pathway that their identifiers have in BiGG, VMH, KEGG or MetaCyc, so a group may be only a fragment of its pathway.

- Crotonoyl-CoA + H+ + NADH → Butanoyl-CoA + NAD+ in the cytosol. Acyl-CoA dehydrogenase (butanoyl-CoA) (EC 1.3.99.2), encoded by WP_007800922.1 or WP_040544660.1.
- H+ + Trans-Hex-2-enoyl-CoA + NADH → Hexanoyl-CoA (n-C6:0CoA) + NAD+ in the cytosol. Acyl-CoA dehydrogenase (hexanoyl-CoA) (EC 1.3.1.44), encoded by WP_007800922.1 or WP_040544660.1.
- ATP + CoA + Tetradecanoate (n-C14:0) → AMP + Diphosphate + Tetradecanoyl-CoA (n-C14:0CoA) in the cytosol. Fatty acid  CoA ligase  tetradecanoate, encoded by WP_007798995.1 or WP_007802775.1 or WP_007804047.1.

Genes: WP_007800922.1, WP_040544660.1, WP_007798995.1, WP_007802775.1, WP_007804047.1